A KEGG organism pathway
Organism: Microcystis aeruginosa (Prokaryotes > Bacteria > Cyanobacteriota > Microcystis)
The steps and any description are KEGG's general ones. This genome's genes are matched to them by orthology.

[Reaction sequence 1]
(1) CO2 + D-Ribulose 1,5-bisphosphate => 3-Phospho-D-glycerate. D-Ribulose 1,5-bisphosphate + CO2 + H2O <=> 2 3-Phospho-D-glycerate (R00024, EC 4.1.1.39). Catalysed by ribulose-bisphosphate carboxylase large chain: rbcL (MAE_47890); ribulose-bisphosphate carboxylase small chain: rbcS (MAE_47870).
(2) 3-Phospho-D-glycerate => 3-Phospho-D-glyceroyl phosphate. ATP + 3-Phospho-D-glycerate <=> ADP + 3-Phospho-D-glyceroyl phosphate (R01512, EC 2.7.2.3). Catalysed by phosphoglycerate kinase: pgk (MAE_43670).
(3) 3-Phospho-D-glyceroyl phosphate => D-Glyceraldehyde 3-phosphate. D-Glyceraldehyde 3-phosphate + Orthophosphate + NAD+ <=> 3-Phospho-D-glyceroyl phosphate + NADH + H+ (R01061, EC 1.2.1.12, 1.2.1.59). Catalysed by glyceraldehyde 3-phosphate dehydrogenase (phosphorylating): MAE_34890; glyceraldehyde-3-phosphate dehydrogenase (NAD(P)+) (phosphorylating): MAE_25030. Alternatively: D-Glyceraldehyde 3-phosphate + Orthophosphate + NADP+ <=> 3-Phospho-D-glyceroyl phosphate + NADPH + H+ (R01063, EC 1.2.1.59). Catalysed by glyceraldehyde-3-phosphate dehydrogenase (NAD(P)+) (phosphorylating): MAE_25030.
(4) D-Glyceraldehyde 3-phosphate <=> Glycerone phosphate (R01015, EC 5.3.1.1). Catalysed by triosephosphate isomerase (TIM): tpi (MAE_11290).
(5) D-Glyceraldehyde 3-phosphate + Glycerone phosphate => D-Fructose 1,6-bisphosphate. D-Fructose 1,6-bisphosphate <=> Glycerone phosphate + D-Glyceraldehyde 3-phosphate (R01068, EC 4.1.2.13). Catalysed by fructose-bisphosphate aldolase, class II: fbaA (MAE_32470).
(6) D-Fructose 1,6-bisphosphate => D-Fructose 6-phosphate. D-Fructose 1,6-bisphosphate + H2O <=> D-Fructose 6-phosphate + Orthophosphate (R00762, EC 3.1.3.11). Catalysed by fructose-1,6-bisphosphatase I: fbp (MAE_23860); fructose-1,6-bisphosphatase II / sedoheptulose-1,7-bisphosphatase: MAE_30020.
(7) D-Fructose 6-phosphate + D-Glyceraldehyde 3-phosphate <=> D-Erythrose 4-phosphate + D-Xylulose 5-phosphate (R01067, EC 2.2.1.1). Catalysed by transketolase: MAE_14970, MAE_11030, MAE_11040.
(8) D-Erythrose 4-phosphate + Glycerone phosphate => Sedoheptulose 1,7-bisphosphate. Sedoheptulose 1,7-bisphosphate <=> Glycerone phosphate + D-Erythrose 4-phosphate (R01829, EC 4.1.2.13). Catalysed by fructose-bisphosphate aldolase, class II: fbaA.
(9) From the product of step 7: D-Erythrose 4-phosphate + D-Fructose 6-phosphate => Sedoheptulose 7-phosphate + D-Glyceraldehyde 3-phosphate. Sedoheptulose 7-phosphate + D-Glyceraldehyde 3-phosphate <=> D-Erythrose 4-phosphate + D-Fructose 6-phosphate (R08575, EC 2.2.1.2). Catalysed by transaldolase: MAE_43370.
(10) From the product of step 8: Sedoheptulose 1,7-bisphosphate => Sedoheptulose 7-phosphate. Sedoheptulose 1,7-bisphosphate + H2O <=> Sedoheptulose 7-phosphate + Orthophosphate (R01845, EC 3.1.3.11, 3.1.3.37). Catalysed by fructose-1,6-bisphosphatase II / sedoheptulose-1,7-bisphosphatase: MAE_30020.
(11) Sedoheptulose 7-phosphate + D-Glyceraldehyde 3-phosphate <=> D-Ribose 5-phosphate + D-Xylulose 5-phosphate (R01641, EC 2.2.1.1). Catalysed by transketolase: MAE_14970, MAE_11030, MAE_11040.
(12) D-Ribose 5-phosphate <=> D-Ribulose 5-phosphate (R01056, EC 5.3.1.6). Catalysed by ribose 5-phosphate isomerase A: rpiA (MAE_02500).
(13) From the product of step 11: D-Xylulose 5-phosphate => D-Ribulose 5-phosphate. D-Ribulose 5-phosphate <=> D-Xylulose 5-phosphate (R01529, EC 5.1.3.1). Catalysed by ribulose-phosphate 3-epimerase: rpe (MAE_61690).
(14) D-Ribulose 5-phosphate => D-Ribulose 1,5-bisphosphate. ATP + D-Ribulose 5-phosphate <=> ADP + D-Ribulose 1,5-bisphosphate (R01523, EC 2.7.1.19). Catalysed by phosphoribulokinase: prk (MAE_38450).

[Reaction sequence 2]
(1) Phosphoenolpyruvate + CO2 => Oxaloacetate. Orthophosphate + Oxaloacetate <=> H2O + Phosphoenolpyruvate + CO2 (R00345, EC 4.1.1.31). Catalysed by phosphoenolpyruvate carboxylase: ppc (MAE_38820).
(2) Oxaloacetate => (S)-Malate. (S)-Malate + NAD+ <=> Oxaloacetate + NADH + H+ (R00342, EC 1.1.1.37). Catalysed by malate dehydrogenase: MAE_09540.

[Further reactions]
- Oxaloacetate => Phosphoenolpyruvate. ATP + Oxaloacetate <=> ADP + Phosphoenolpyruvate + CO2 (R00341, EC 4.1.1.49). Catalysed by phosphoenolpyruvate carboxykinase (ATP): MAE_06160.

This pathway is Carbon fixation in photosynthetic organisms - Microcystis aeruginosa.
KEGG pathway mar00710
Class: Metabolism > Energy metabolism

[Modules complete in this genome]
- CAM (Crassulacean acid metabolism), dark (M00168)
- Reductive pentose phosphate cycle (Calvin cycle) (M00165)
